A KEGG organism pathway
Organism: Thermococcus gammatolerans (Prokaryotes > Archaea > Methanobacteriota > Thermococcus)
Projected from a reference pathway through KEGG orthologs, so not all of it need apply to this organism.

[Reactions]
* sn-Glycero-3-phosphocholine => sn-Glycerol 3-phosphate + Choline. sn-Glycero-3-phosphocholine + H2O <=> Choline + sn-Glycerol 3-phosphate (R01030, EC 3.1.4.46). Catalysed by glycerophosphoryl diester phosphodiesterase: glpQ (TGAM_1693), TGAM_1694.
* Glycerone phosphate => sn-Glycerol 1-phosphate. sn-Glycerol 1-phosphate + NAD+ <=> Glycerone phosphate + NADH + H+ (R05679, EC 1.1.1.261). Catalysed by glycerol-1-phosphate dehydrogenase [NAD(P)+]: egsA (TGAM_1402).
* sn-Glycerol 1-phosphate => 3-(O-Geranylgeranyl)-sn-glycerol 1-phosphate. Geranylgeranyl diphosphate + sn-Glycerol 1-phosphate <=> Diphosphate + 3-(O-Geranylgeranyl)-sn-glycerol 1-phosphate (R04158, EC 2.5.1.41). Catalysed by phosphoglycerol geranylgeranyltransferase: gggPS (TGAM_1175).
* 3-(O-Geranylgeranyl)-sn-glycerol 1-phosphate => 2,3-Bis-(O-geranylgeranyl)-sn-glycerol 1-phosphate. Geranylgeranyl diphosphate + 3-(O-Geranylgeranyl)-sn-glycerol 1-phosphate <=> Diphosphate + 2,3-Bis-(O-geranylgeranyl)-sn-glycerol 1-phosphate (R04520, EC 2.5.1.42). Catalysed by geranylgeranylglycerol-phosphate geranylgeranyltransferase: TGAM_1764.
* 2,3-Bis-(O-geranylgeranyl)-sn-glycerol 1-phosphate => CDP-2,3-bis-(O-geranylgeranyl)-sn-glycerol. CTP + 2,3-Bis-(O-geranylgeranyl)-sn-glycerol 1-phosphate <=> Diphosphate + CDP-2,3-bis-(O-geranylgeranyl)-sn-glycerol (R08966, EC 2.7.7.67). Catalysed by CDP-2,3-bis-(O-geranylgeranyl)-sn-glycerol synthase: TGAM_2129.
* 2,3-Bis-(O-geranylgeranyl)-sn-glycerol 1-phosphate => 2,3-Bis-(O-phytanyl)-sn-glycerol 1-phosphate. 2,3-Bis-(O-phytanyl)-sn-glycerol 1-phosphate + 8 NAD+ <=> 2,3-Bis-(O-geranylgeranyl)-sn-glycerol 1-phosphate + 8 NADH + 8 H+ (R10325, EC 1.3.1.101). Catalysed by digeranylgeranylglycerophospholipid reductase: TGAM_1305.
* 2,3-Bis-(O-geranylgeranyl)-sn-glycerol 1-phosphate => 2,3-Bis-(O-phytanyl)-sn-glycerol 1-phosphate. 2,3-Bis-(O-phytanyl)-sn-glycerol 1-phosphate + 8 NADP+ <=> 2,3-Bis-(O-geranylgeranyl)-sn-glycerol 1-phosphate + 8 NADPH + 8 H+ (R10326, EC 1.3.1.101). Catalysed by digeranylgeranylglycerophospholipid reductase: TGAM_1305.
* 2,3-Bis-(O-geranylgeranyl)-sn-glycerol 1-phosphate => 2,3-Bis-(O-phytanyl)-sn-glycerol 1-phosphate. 2,3-Bis-(O-phytanyl)-sn-glycerol 1-phosphate + Acceptor <=> 2,3-Bis-(O-geranylgeranyl)-sn-glycerol 1-phosphate + Reduced acceptor (R10331, EC 1.3.7.11). Catalysed by digeranylgeranylglycerophospholipid reductase: TGAM_1305.
* Glycerone phosphate => sn-Glycerol 1-phosphate. sn-Glycerol 1-phosphate + NADP+ <=> Glycerone phosphate + NADPH + H+ (R05680, EC 1.1.1.261). Catalysed by glycerol-1-phosphate dehydrogenase [NAD(P)+]: egsA.
* sn-Glycerol 3-phosphate <=> Glycerone phosphate. sn-Glycerol 3-phosphate + FAD <=> Glycerone phosphate + FADH2 (R00848, EC 1.1.5.3). Catalysed by glycerol-3-phosphate dehydrogenase: glpA-1 (TGAM_1023), glpA-2 (TGAM_1791).
* sn-Glycero-3-phosphoethanolamine => Ethanolamine + sn-Glycerol 3-phosphate. sn-Glycero-3-phosphoethanolamine + H2O <=> Ethanolamine + sn-Glycerol 3-phosphate (R01470, EC 3.1.4.46). Catalysed by glycerophosphoryl diester phosphodiesterase: glpQ, TGAM_1694.

The pathway described above: Glycerophospholipid metabolism - Thermococcus gammatolerans
KEGG pathway tga00564
Class: Metabolism > Lipid metabolism
